A KEGG organism pathway
Organism: Comamonas serinivorans (Prokaryotes > Bacteria > Betaproteobacteria > Comamonas)
Genes are placed on KEGG's reference pathway by orthology. The organism may not use every step.

Reactions:
  1-Hydroxymethylnaphthalene => 1-Naphthaldehyde. 1-Hydroxymethylnaphthalene + NAD+ <=> 1-Naphthaldehyde + NADH + H+ (R06917, EC 1.1.1.1). Catalysed by S-(hydroxymethyl)glutathione dehydrogenase / alcohol dehydrogenase: CCO03_01400, CCO03_05850, CCO03_14280; alcohol dehydrogenase, propanol-preferring: CCO03_07260.
  (2-Naphthyl)methanol => 2-Naphthaldehyde. (2-Naphthyl)methanol + NAD+ <=> 2-Naphthaldehyde + NADH + H+ (R06927, EC 1.1.1.1). Catalysed by S-(hydroxymethyl)glutathione dehydrogenase / alcohol dehydrogenase: CCO03_01400, CCO03_05850, CCO03_14280; alcohol dehydrogenase, propanol-preferring: CCO03_07260.

Compounds on the reference map, across all species:
Catechol; Succinyl-CoA; 2,5-Dihydroxybenzoate; Salicylate; Naphthalene; (2-Naphthyl)methanol; 2,3-Dihydroxytoluene; Naphthalene-1,2-diol; 1-Hydroxy-2-naphthoate; cis-1,2-Dihydronaphthalene-1,2-diol; Salicylaldehyde; trans-o-Hydroxybenzylidenepyruvate; 2-Hydroxychromene-2-carboxylate; 4-Methylcatechol; 1-Methylnaphthalene; cis-1,2-Dihydroxy-1,2-dihydro-8-methylnaphthalene; 1,2-Dihydroxy-8-methylnaphthalene; 2-Hydroxy-8-methylchromene-2-carboxylate; 2-Hydroxy-3-methylbenzalpyruvate; 3-Methylsalicylaldehyde; 3-Methylsalicylate; 1-Hydroxymethylnaphthalene; 1-Naphthaldehyde; 1-Naphthoic acid; cis-1,2-Dihydroxy-1,2-dihydro-8-carboxynaphthalene; 1,2-Dihydroxy-8-carboxynaphthalene; 2-Carboxy-2-hydroxy-8-carboxychromene; 2-Hydroxy-3-carboxybenzalpyruvate; 3-Formylsalicylic acid; 2-Hydroxyisophthalic acid; 2-Methylnaphthalene; 2-Naphthaldehyde; 4-Formylsalicylic acid; 2-Naphthoic acid; cis-1,2-Dihydroxy-1,2-dihydro-7-methylnaphthalene; 4-Methylsalicylate; cis-1,2-Dihydroxy-1,2-dihydro-7-hydroxymethylnaphthalene; 1,2-Dihydroxy-7-hydroxymethylnaphthalene; 2-Hydroxy-7-hydroxymethylchromene-2-carboxylate; 2-Hydroxy-4-hydroxymethylbenzalpyruvate; 4-Hydroxymethylsalicylaldehyde; 4-Hydroxymethylsalicylate; 4-Hydroxymethylcatechol; 5,6,7,8-Tetrahydro-2-naphthoic acid; cis-2-Carboxycyclohexyl-acetic acid; Decahydro-2-naphthoic acid; Tetralin; 2-Naphtylmethylsuccinic acid; Naphthyl-2-methyl-succinyl-CoA; Naphthyl-2-methylene-succinyl-CoA; Naphthyl-2-hydroxymethyl-succinyl CoA; Naphthyl-2-oxomethyl-succinyl-CoA; 2-Naphthoyl-CoA; 1,6-Naphthalenedisulfonic acid; 2,6-Naphthalenedisulfonic acid; 1,2-Dihydroxynaphthalene-6-sulfonate; (Z)-4-(2-Hydroxy-5-sulfonatophenyl)-2-oxo-3-butenoate; 5-Sulfosalicylate; 1-Naphthalenesulfonic acid; 2-Naphthalenesulfonic acid

Name of this pathway: Naphthalene degradation - Comamonas serinivorans
KEGG pathway cser00626
Class: Metabolism > Xenobiotics biodegradation and metabolism

Related pathways:
  Tyrosine metabolism; Benzoate degradation; Xylene degradation
